N(7)-methylguanine-tRNA biosynthesis in Pseudidiomarina aquimaris

Class: tRNA modification. Proteins placed by automatic annotation (unreviewed entries).

Member: tRNA (guanine(46)-N(7))-methyltransferase (EC 2.1.1.33). Genes: trmB (CWE21_04590, A0A432XIU7)
  guanosine(46) in tRNA + S-adenosyl-L-methionine = N(7)-methylguanosine(46) in tRNA + S-adenosyl-L-homocysteine [RHEA:42708]
